Biosynthesis of siderophore group nonribosomal peptides - Bacillus atrophaeus
KEGG pathway bae01053
Organism: Bacillus atrophaeus (Prokaryotes > Bacteria > Bacilli > Bacillus)
Derived from the reference map by orthology, which does not show that the pathway is active here.
Class: Metabolism > Metabolism of terpenoids and polyketides

Reactions:
Chorismate <=> Isochorismate (R01717, EC 5.4.4.2). Catalysed by isochorismate synthase: BATR1942_13815; menaquinone-specific isochorismate synthase: BATR1942_13225.
Isochorismate => (2S,3S)-2,3-Dihydro-2,3-dihydroxybenzoate. Isochorismate + H2O <=> (2S,3S)-2,3-Dihydro-2,3-dihydroxybenzoate + Pyruvate (R03037, EC 3.3.2.1). Catalysed by bifunctional isochorismate lyase / aryl carrier protein: BATR1942_13805.
(2S,3S)-2,3-Dihydro-2,3-dihydroxybenzoate => 2,3-Dihydroxybenzoate. (2S,3S)-2,3-Dihydro-2,3-dihydroxybenzoate + NAD+ <=> 2,3-Dihydroxybenzoate + NADH + H+ (R01505, EC 1.3.1.28). Catalysed by 2,3-dihydro-2,3-dihydroxybenzoate dehydrogenase: BATR1942_13820.
2,3-Dihydroxybenzoate => Enterochelin. 6 ATP + 3 2,3-Dihydroxybenzoate + 3 L-Serine <=> Enterochelin + 6 AMP + 6 Diphosphate (R07644, EC 6.3.2.14). Catalysed by bifunctional isochorismate lyase / aryl carrier protein: BATR1942_13805; 2,3-dihydroxybenzoate---[aryl-carrier protein] ligase: BATR1942_13810.

Other genes on the map:
BATR1942_13800: siderophore 2,3-dihydroxybenzoate-glycine-threonine trimeric ester bacillibactin synthetase [K04780; EC 6.2.1.66]
